Phosphatidylethanolamine biosynthesis in Baryphthengus martii

Class: Phospholipid metabolism. Proteins placed by automatic annotation (unreviewed entries).

Other members. Genes: Pisd (BARMAR_R10581, A0A7K9E7S8), Pcyt2 (BARMAR_R05973, A0A7K9EMJ8)
